Organism: Notodromas monacha. Proteins placed by automatic annotation (unreviewed entries).

Sub-pathway: N-formimidoyl-L-glutamate from L-histidine
Step 1 of 3: histidine ammonia-lyase (EC 4.3.1.3). Genes: NMOB1V02_LOCUS3350 (A0A7R9BJ64)
  L-histidine = trans-urocanate + NH4(+) [RHEA:21232]

Not placed at a step:
Other members. Genes: NMOB1V02_LOCUS5859 (A0A7R9BMM3)

Pathway: L-histidine degradation into L-glutamate (amino-acid degradation) in Notodromas monacha.
